L-tyrosine biosynthesis in Pichia kudriavzevii

Class: Amino-acid biosynthesis. Proteins placed by automatic annotation (unreviewed entries).

Sub-pathway: (4-hydroxyphenyl)pyruvate from prephenate (NADP(+) route)
Step 1 of 1: prephenate dehydrogenase (NADP(+)) (EC 1.3.1.13). Genes: C5L36_0B09140 (A0A2U9R318)
  prephenate + NADP(+) = 3-(4-hydroxyphenyl)pyruvate + CO2 + NADPH [RHEA:21640]
